Protoporphyrin-IX biosynthesis in Rhizobium album

Class: Porphyrin-containing compound metabolism. Proteins placed by automatic annotation (unreviewed entries).

Sub-pathway: 5-aminolevulinate from glycine
Step 1 of 1: 5-aminolevulinate synthase (EC 2.3.1.37). Genes: hemA (DEM27_16585, A0A2U2DP41)
  succinyl-CoA + glycine + H(+) = 5-aminolevulinate + CO2 + CoA [RHEA:12921]

Sub-pathway: coproporphyrinogen-III from 5-aminolevulinate
Step 1 of 4: porphobilinogen synthase (EC 4.2.1.24). Genes: DEM27_04080 (A0A2U2DYQ0)
  2 5-aminolevulinate = porphobilinogen + 2 H2O + H(+) [RHEA:24064]
Step 2 of 4: hydroxymethylbilane synthase (EC 2.5.1.61). Genes: hemC (DEM27_16905, A0A2U2DPD1)
  4 porphobilinogen + H2O = hydroxymethylbilane + 4 NH4(+) [RHEA:13185]
Step 4 of 4: uroporphyrinogen decarboxylase (EC 4.1.1.37). Genes: hemE (DEM27_29590, A0A2U2DHI1)
  uroporphyrinogen III + 4 H(+) = coproporphyrinogen III + 4 CO2 [RHEA:19865]

Sub-pathway: protoporphyrinogen-IX from coproporphyrinogen-III (AdoMet route)
Step 1 of 1: coproporphyrinogen dehydrogenase (EC 1.3.98.3). Genes: hemN (DEM27_19420, A0A2U2DMZ6), hemN (DEM27_09990, A0A2U2DUE0)
  coproporphyrinogen III + 2 S-adenosyl-L-methionine = protoporphyrinogen IX + 2 5'-deoxyadenosine + 2 L-methionine + 2 CO2 [RHEA:15425]

Sub-pathway: protoporphyrinogen-IX from coproporphyrinogen-III (O2 route)
Step 1 of 1: coproporphyrinogen oxidase (EC 1.3.3.3). Genes: hemF (DEM27_04170, A0A2U2DU74)
  coproporphyrinogen III + O2 + 2 H(+) = protoporphyrinogen IX + 2 CO2 + 2 H2O [RHEA:18257]

Sub-pathway: protoporphyrin-IX from protoporphyrinogen-IX
Step 1 of 1. Genes: hemJ (DEM27_29585, A0A2U2DHD1)
  protoporphyrinogen IX + 3 A = protoporphyrin IX + 3 AH2 [RHEA:62000]
